MapMan bin: Amino acid metabolism > biosynthesis > aspartate family > aspartate-derived amino acids > lysine > diaminopimelate decarboxylase
Species: Digitaria exilis
Database: MapMan bin assignment (PLAZA 5.0)
Identifier: 4.1.2.2.3.5
Parent bin: Amino acid metabolism > biosynthesis > aspartate family > aspartate-derived amino acids > lysine

Genes assigned to this bin (2):
- Dexi3A01G0034210
- Dexi3B01G0035930
